Carbohydrate metabolism > sucrose metabolism > degradation > invertase activities > vacuolar/cell wall invertase inhibitor (VIF2)
Spirodela polyrhiza, MapMan bin assignment (MapMan store resource 545)

Identifier: 3.1.4.1.4
Parent bin: Carbohydrate metabolism > sucrose metabolism > degradation > invertase activities

Genes assigned to this bin (1):
- spipo4g0091400
